Organism: Arboricoccus pini. Proteins placed by automatic annotation (unreviewed entries).

Sub-pathway: L-homocysteine from S-adenosyl-L-homocysteine
Step 1 of 1: adenosylhomocysteinase (EC 3.13.2.1). Genes: ahcY (SAMN07250955_104221, A0A212QZR6)
  S-adenosyl-L-homocysteine + H2O = L-homocysteine + adenosine [RHEA:21708]

Pathway: L-homocysteine biosynthesis (amino-acid biosynthesis) in Arboricoccus pini.
